# Secondary metabolism > terpenoids > isoprenyl diphosphate biosynthesis

Organism: Sequoiadendron giganteum
Source: MapMan bin assignment (PLAZA 5.0)

Secondary metabolism > terpenoids > isoprenyl diphosphate biosynthesis > geranyl diphosphate synthase complex (1):
SEGI_00102

Secondary metabolism > terpenoids > isoprenyl diphosphate biosynthesis > farnesyl diphosphate synthase (5):
SEGI_02069, SEGI_08648, SEGI_24783, SEGI_37743, SEGI_39483

Secondary metabolism > terpenoids > isoprenyl diphosphate biosynthesis > isoprenyl diphosphate synthase (IDS) (7):
SEGI_10091, SEGI_40560, SEGI_20093, SEGI_02638, SEGI_00102, SEGI_25882, SEGI_31681

Identifier: 9.1.3
Parent bin: Secondary metabolism > terpenoids
Child terms with annotated genes: Secondary metabolism > terpenoids > isoprenyl diphosphate biosynthesis > geranyl diphosphate synthase complex (1); Secondary metabolism > terpenoids > isoprenyl diphosphate biosynthesis > farnesyl diphosphate synthase (5); Secondary metabolism > terpenoids > isoprenyl diphosphate biosynthesis > isoprenyl diphosphate synthase (IDS) (7)
